Organism: Rattus norvegicus (translated from human by orthology)

Regulation collected from pathway and interaction resources:
1. A0A0G2JSI8 regulates transcription of [this gene product] [HTRIdb; PMID 20610535]
2. Binding partners, no direction known: A0A0G2K736 [HINT, HuRI, IntAct; PMID 33961781, 32296183]

Target: A6J4P5
Identifier: A6J4P5